D-alanine biosynthesis in Methylotenera mobilis JLW8

Class: Amino-acid biosynthesis. Proteins placed by automatic annotation (unreviewed entries).

Sub-pathway: D-alanine from L-alanine
Step 1 of 1: alanine racemase (EC 5.1.1.1). Genes: Mmol_1180 (C6WVY7)
  L-alanine = D-alanine [RHEA:20249]
